Oxidoreductases: acting on the CH-OH group of donors (EC 1.1) in the metabolic network rhea_CANAL of Candida albicans (strain SC5314 / ATCC MYA-2876) (Yeast)

- shikimate dehydrogenase (NADP(+)): NADP(+) + shikimate <=> NADPH + H(+) + 3-dehydroshikimate [generic compartment 1]. Genes: ARO1. EC 1.1.1.25
- 3beta-hydroxysteroid 3-dehydrogenase: 4alpha-methylzymosterol + NADP(+) <=> NADPH + 3-dehydro-4alpha-methylzymosterol + H(+) [generic compartment 1]. Genes: ERG27. EC 1.1.1.270
- hydroxymethylglutaryl-CoA reductase (NADPH): (3S)-3-hydroxy-3-methylglutaryl-CoA + 2 NADPH + 2 H(+) <=> CoA + (R)-mevalonate + 2 NADP(+) [generic compartment 1]. Genes: HMG1. EC 1.1.1.34
- alcohol dehydrogenase: NADH + an aldehyde <=> NAD(+) + a primary alcohol [generic compartment 1]. Genes: ADH2. EC 1.1.1.1
- alcohol dehydrogenase: a secondary alcohol + NAD(+) <=> NADH + a ketone [generic compartment 1]. Genes: ADH2. EC 1.1.1.1
- very-long-chain 3-oxoacyl-CoA reductase: NADP(+) + a (3R)-3-hydroxyacyl-CoA <=> NADPH + a very-long-chain 3-oxoacyl-CoA [generic compartment 1]. Genes: CAALFM_CR06070WA. EC 1.1.1.330
- IMP dehydrogenase: IMP + NAD(+) + H2O <=> XMP + NADH + H(+) [generic compartment 1]. Genes: IMH3. EC 1.1.1.205
- (S)-malate dehydrogenase (NAD(+), oxaloacetate-forming): NADH + H(+) + oxaloacetate <=> (S)-malate + NAD(+) [generic compartment 1]. Genes: MDH1. EC 1.1.1.37
- sorbose reductase: keto-L-sorbose + NADPH + H(+) <=> D-sorbitol + NADP(+) [generic compartment 1]. Genes: SOU1. EC 1.1.1.289
- 3-dehydrosphinganine reductase: sphinganine + NADP(+) <=> NADPH + H(+) + 3-oxosphinganine [generic compartment 1]. Genes: KSR1. EC 1.1.1.102
- methylglyoxal reductase (NADPH): NADP(+) + (S)-lactaldehyde <=> NADPH + H(+) + methylglyoxal [generic compartment 1]. Genes: GRP2. EC 1.1.1.283
- D-arabinono-1,4-lactone oxidase: D-arabinono-1,4-lactone + O2 <=> dehydro-D-arabinono-1,4-lactone + H(+) + H2O2 [generic compartment 1]. Genes: ALO1. EC 1.1.3.37
- L-gulonolactone oxidase: L-gulono-1,4-lactone + O2 <=> L-ascorbate + H(+) + H2O2 [generic compartment 1]. Genes: ALO1. EC 1.1.3.8
- glycerol-3-phosphate dehydrogenase (NAD(+)): NADH + H(+) + dihydroxyacetone phosphate <=> NAD(+) + sn-glycerol 3-phosphate [generic compartment 1]. Genes: GPD2. EC 1.1.1.8
- 3beta-hydroxysteroid-4alpha-carboxylate 3-dehydrogenase (decarboxylating): NADP(+) + 4beta-methylzymosterol-4alpha-carboxylate <=> NADPH + 3-dehydro-4alpha-methylzymosterol + CO2 [generic compartment 1]. Genes: ERG26. EC 1.1.1.170
